# Protein translocation > endoplasmic reticulum > co-translational insertion system > accessory component Sec62

Organism: Physcomitrium patens
Source: MapMan bin assignment (PLAZA 5.0)

Genes assigned to this bin (2):
- LOC112278333 (uncharacterized LOC112278333)
- LOC112293203 (translocation protein SEC62)

Identifier: 23.3.1.4
Parent bin: Protein translocation > endoplasmic reticulum > co-translational insertion system
